A KEGG organism pathway
Organism: Methylobacterium phyllosphaerae (Prokaryotes > Bacteria > Alphaproteobacteria > Methylobacterium)
The steps and any description are KEGG's general ones. This genome's genes are matched to them by orthology.

Reaction sequence 1:
(1) D-Glucose 1-phosphate => dTDP-glucose. dTTP + D-Glucose 1-phosphate <=> Diphosphate + dTDP-glucose (R02328, EC 2.7.7.24). Catalysed by glucose-1-phosphate thymidylyltransferase: MCBMB27_01992.
(2) dTDP-glucose => dTDP-4-oxo-6-deoxy-D-glucose. dTDP-glucose <=> dTDP-4-oxo-6-deoxy-D-glucose + H2O (R06513, EC 4.2.1.46). Catalysed by dTDP-glucose 4,6-dehydratase: MCBMB27_01994.
(3) dTDP-4-oxo-6-deoxy-D-glucose <=> dTDP-4-dehydro-beta-L-rhamnose (R06514, EC 5.1.3.13). Catalysed by dTDP-4-dehydrorhamnose 3,5-epimerase: MCBMB27_01995.
(4) dTDP-4-dehydro-beta-L-rhamnose => dTDP-L-rhamnose. dTDP-L-rhamnose + NADP+ <=> dTDP-4-dehydro-beta-L-rhamnose + NADPH + H+ (R02777, EC 1.1.1.133). Catalysed by dTDP-4-dehydrorhamnose reductase: MCBMB27_01993.

Reaction sequence 2:
(1) GDP-mannose => GDP-4-dehydro-6-deoxy-D-mannose. GDP-mannose <=> GDP-4-dehydro-6-deoxy-D-mannose + H2O (R00888, EC 4.2.1.47). Catalysed by GDPmannose 4,6-dehydratase: MCBMB27_00802, MCBMB27_05156.
(2) GDP-4-dehydro-6-deoxy-D-mannose => GDP-6-deoxy-D-mannose. GDP-6-deoxy-D-mannose + NAD+ <=> GDP-4-dehydro-6-deoxy-D-mannose + NADH + H+ (R03397, EC 1.1.1.281). Catalysed by GDP-4-dehydro-6-deoxy-D-mannose reductase: MCBMB27_00644, MCBMB27_00801, MCBMB27_02951. Alternatively: GDP-6-deoxy-D-mannose + NADP+ <=> GDP-4-dehydro-6-deoxy-D-mannose + NADPH + H+ (R03399, EC 1.1.1.281). Catalysed by GDP-4-dehydro-6-deoxy-D-mannose reductase: MCBMB27_00644, MCBMB27_00801, MCBMB27_02951.

Reaction sequence 3 (genes listed for only part of it):
(1) D-Ribulose 5-phosphate <=> D-Arabinose 5-phosphate. D-Arabinose 5-phosphate <=> D-Ribulose 5-phosphate (R01530, EC 5.3.1.13). Catalysed by arabinose-5-phosphate isomerase: MCBMB27_03846.
(2) D-Arabinose 5-phosphate => 3-Deoxy-D-manno-octulosonate 8-phosphate. 3-Deoxy-D-manno-octulosonate 8-phosphate + Orthophosphate <=> Phosphoenolpyruvate + D-Arabinose 5-phosphate + H2O (R03254, EC 2.5.1.55). Catalysed by 2-dehydro-3-deoxyphosphooctonate aldolase (KDO 8-P synthase): MCBMB27_00575.
(3) 3-Deoxy-D-manno-octulosonate 8-phosphate => 3-Deoxy-D-manno-octulosonate. Reaction R03350. No gene is listed for this step.
(4) 3-Deoxy-D-manno-octulosonate => CMP-3-deoxy-D-manno-octulosonate. CTP + 3-Deoxy-D-manno-octulosonate <=> Diphosphate + CMP-3-deoxy-D-manno-octulosonate (R03351, EC 2.7.7.38). Catalysed by 3-deoxy-manno-octulosonate cytidylyltransferase (CMP-KDO synthetase): MCBMB27_03131.

Reaction sequence 4 (genes listed for only part of it):
(1) Sedoheptulose 7-phosphate <=> D-glycero-alpha-D-manno-Heptose 7-phosphate (R09769, EC 5.3.1.28). Catalysed by D-sedoheptulose 7-phosphate isomerase: MCBMB27_00829.
(2) D-glycero-alpha-D-manno-Heptose 7-phosphate => D-glycero-alpha-D-manno-Heptose 1,7-bisphosphate. D-glycero-alpha-D-manno-Heptose 7-phosphate + ATP <=> D-glycero-alpha-D-manno-Heptose 1,7-bisphosphate + ADP (R09770, EC 2.7.1.168). Catalysed by D-glycero-alpha-D-manno-heptose-7-phosphate kinase: MCBMB27_00831.
(3) D-glycero-alpha-D-manno-Heptose 1,7-bisphosphate => D-glycero-alpha-D-manno-Heptose 1-phosphate. Reaction R09771. No gene is listed for this step.
(4) D-glycero-alpha-D-manno-Heptose 1-phosphate => GDP-D-glycero-alpha-D-manno-heptose. Reaction R09772. No gene is listed for this step.

Reaction sequence 5 (genes listed for only part of it):
(1) UDP-N-acetyl-alpha-D-glucosamine => UDP-N-acetyl-2-amino-2-deoxy-D-glucuronate. UDP-N-acetyl-alpha-D-glucosamine + 2 NAD+ + H2O <=> UDP-N-acetyl-2-amino-2-deoxy-D-glucuronate + 2 NADH + 2 H+ (R00421, EC 1.1.1.136). Catalysed by UDP-N-acetyl-D-glucosamine/UDP-N-acetyl-D-galactosamine dehydrogenase: MCBMB27_00754.
(2) UDP-N-acetyl-2-amino-2-deoxy-D-glucuronate <=> UDP-N-acetyl-D-galactosaminuronic acid. Reaction R08706. No gene is listed for this step.
(3) From the substrate of step 1: UDP-N-acetyl-alpha-D-glucosamine => UDP-N-acetyl-D-galactosamine. Reaction R00418. No gene is listed for this step.
(4) UDP-N-acetyl-D-galactosamine => UDP-N-acetyl-D-galactosaminuronic acid. UDP-N-acetyl-D-galactosamine + 2 NAD+ + H2O <=> UDP-N-acetyl-D-galactosaminuronic acid + 2 NADH + 2 H+ (R06894, EC 1.1.1.-). Catalysed by UDP-N-acetyl-D-glucosamine/UDP-N-acetyl-D-galactosamine dehydrogenase: MCBMB27_00754.

Further reactions:
- UDP-glucose => UDP-glucuronate. UDP-glucose + H2O + 2 NAD+ <=> UDP-glucuronate + 2 NADH + 2 H+ (R00286, EC 1.1.1.22). Catalysed by UDPglucose 6-dehydrogenase: MCBMB27_00548.
- Sedoheptulose 7-phosphate <=> D-glycero-beta-D-manno-Heptose 7-phosphate (R05645, EC 5.3.1.28). Catalysed by D-sedoheptulose 7-phosphate isomerase: MCBMB27_00829.
- GDP-4-dehydro-6-deoxy-D-mannose => GDP-L-fucose. GDP-L-fucose + NADP+ <=> GDP-4-dehydro-6-deoxy-D-mannose + NADPH + H+ (R05692, EC 1.1.1.271). Catalysed by GDP-L-fucose synthase: MCBMB27_00803, MCBMB27_00823, MCBMB27_02285.
- D-Mannose 1-phosphate <=> GDP-mannose. GTP + D-Mannose 1-phosphate <=> Diphosphate + GDP-mannose (R00885, EC 2.7.7.13). Catalysed by mannose-1-phosphate guanylyltransferase / mannose-6-phosphate isomerase: MCBMB27_00800, MCBMB27_04584.
- D-Glucose 1-phosphate <=> UDP-glucose. UTP + D-Glucose 1-phosphate <=> Diphosphate + UDP-glucose (R00289, EC 2.7.7.9). Catalysed by UTP--glucose-1-phosphate uridylyltransferase: MCBMB27_05023.
- N-Acetyl-alpha-D-glucosamine 1-phosphate => UDP-N-acetyl-alpha-D-glucosamine. UTP + N-Acetyl-alpha-D-glucosamine 1-phosphate <=> Diphosphate + UDP-N-acetyl-alpha-D-glucosamine (R00416, EC 2.7.7.23). Catalysed by bifunctional UDP-N-acetylglucosamine pyrophosphorylase / glucosamine-1-phosphate N-acetyltransferase: MCBMB27_02038.

This pathway is O-Antigen nucleotide sugar biosynthesis - Methylobacterium phyllosphaerae.
KEGG pathway mphy00541
Class: Metabolism > Glycan biosynthesis and metabolism

Modules complete in this genome:
- dTDP-L-Rha biosynthesis, Glc-1P => dTDP-L-Rha (M00793)
- GDP-L-Fuc biosynthesis, GDP-Man => GDP-L-Fuc (M01016)
- GDP-D-Rha biosynthesis, GDP-Man => GDP-D-Rha (M01018)
